# Glutathione metabolism - Phanerochaete carnosa
KEGG pathway pco00480
Organism: Phanerochaete carnosa (Eukaryotes > Fungi > Basidiomycetes > Agaricomycetes)
Genes are placed on KEGG's reference pathway by orthology. The organism may not use every step.
Class: Metabolism > Metabolism of other amino acids

## Glutathione biosynthesis, glutamate => glutathione (module M00118, partly present)
(1) L-Glutamate => gamma-L-Glutamyl-L-cysteine. ATP + L-Glutamate + L-Cysteine <=> ADP + Orthophosphate + gamma-L-Glutamyl-L-cysteine (R00894, EC 6.3.2.2). Catalysed by glutamate---cysteine ligase catalytic subunit: PHACADRAFT_258498.
(2) gamma-L-Glutamyl-L-cysteine => Glutathione. ATP + gamma-L-Glutamyl-L-cysteine + Glycine <=> ADP + Orthophosphate + Glutathione (R00497, EC 6.3.2.3). Catalysed by glutathione synthase: PHACADRAFT_265549.

## Further reactions
  5-Oxoproline => L-Glutamate. ATP + 5-Oxoproline + 2 H2O <=> ADP + Orthophosphate + L-Glutamate (R00251, EC 3.5.2.9). Catalysed by 5-oxoprolinase (ATP-hydrolysing): PHACADRAFT_129239.
  NADPH + Glutathione disulfide => NADP+ + Glutathione. 2 Glutathione + NADP+ <=> Glutathione disulfide + NADPH + H+ (R00115, EC 1.8.1.7). Catalysed by glutathione reductase (NADPH): PHACADRAFT_265149.
  Glutathione => Cys-Gly + L-Glutamate. Glutathione + H2O <=> Cys-Gly + L-Glutamate (R00494, EC 3.4.19.13). Catalysed by gamma-glutamyltranspeptidase / glutathione hydrolase: PHACADRAFT_247690; gamma-glutamyltranspeptidase / glutathione hydrolase / leukotriene-C4 hydrolase: PHACADRAFT_258066.
  Cys-Gly => Glycine + L-Cysteine. Cys-Gly + H2O <=> L-Cysteine + Glycine (R00899, EC 3.4.11.1, 3.4.13.-). Catalysed by cytosol aminopeptidase: PHACADRAFT_85243; Cys-Gly metallodipeptidase DUG1: PHACADRAFT_254061.
  Glutathione + L-Amino acid => (5-L-Glutamyl)-L-amino acid + Cys-Gly. Glutathione + L-Amino acid <=> Cys-Gly + (5-L-Glutamyl)-L-amino acid (R01262, EC 2.3.2.2). Catalysed by gamma-glutamyltranspeptidase / glutathione hydrolase: PHACADRAFT_247690; gamma-glutamyltranspeptidase / glutathione hydrolase / leukotriene-C4 hydrolase: PHACADRAFT_258066.
  RX + Glutathione => R-S-Glutathione. RX + Glutathione <=> Halide + R-S-Glutathione (R03522, EC 2.5.1.18). Catalysed by glutathione S-transferase: PHACADRAFT_211405, PHACADRAFT_260287, PHACADRAFT_265855, PHACADRAFT_107626, PHACADRAFT_28378, PHACADRAFT_260122, PHACADRAFT_212989, PHACADRAFT_130474, PHACADRAFT_213766, PHACADRAFT_264484, PHACADRAFT_264485, PHACADRAFT_49759, PHACADRAFT_251344, PHACADRAFT_262181, PHACADRAFT_213520, PHACADRAFT_129976, PHACADRAFT_214722, PHACADRAFT_253585, PHACADRAFT_260333, PHACADRAFT_260336, PHACADRAFT_260340, PHACADRAFT_211450, PHACADRAFT_260344, PHACADRAFT_257476, PHACADRAFT_145482, PHACADRAFT_214610, PHACADRAFT_214611, PHACADRAFT_259750, PHACADRAFT_175813, PHACADRAFT_197834, PHACADRAFT_108699, PHACADRAFT_253732, PHACADRAFT_186077, PHACADRAFT_261658, PHACADRAFT_91404.
  R-S-Glutathione => R-S-Cysteinylglycine + L-Glutamate. R-S-Glutathione + H2O <=> R-S-Cysteinylglycine + L-Glutamate (R03916, EC 2.3.2.2). Catalysed by gamma-glutamyltranspeptidase / glutathione hydrolase: PHACADRAFT_247690; gamma-glutamyltranspeptidase / glutathione hydrolase / leukotriene-C4 hydrolase: PHACADRAFT_258066.
  R-S-Cysteinylglycine => S-Substituted L-cysteine + Glycine. R-S-Cysteinylglycine + H2O <=> S-Substituted L-cysteine + Glycine (R04951, EC 3.4.11.1, 3.4.13.-). Catalysed by cytosol aminopeptidase: PHACADRAFT_85243; Cys-Gly metallodipeptidase DUG1: PHACADRAFT_254061.
  Glutathione <=> Cys-Gly + 5-Oxoproline (R11861, EC 4.3.2.7). Catalysed by glutathione-specific gamma-glutamylcyclotransferase: PHACADRAFT_246680.
  Glutathione => Glutathione disulfide. 2 Glutathione + ROOH <=> Glutathione disulfide + H2O + ROH (R12578, EC 1.11.1.27). Catalysed by glutaredoxin/glutathione-dependent peroxiredoxin: PHACADRAFT_170200.
  Tryparedoxin => Tryparedoxin disulfide. 2'-Deoxyribonucleoside diphosphate + Tryparedoxin disulfide + H2O <=> Ribonucleoside diphosphate + Tryparedoxin (R08363, EC 1.17.4.1). Catalysed by ribonucleoside-diphosphate reductase subunit M1: PHACADRAFT_261748; ribonucleoside-diphosphate reductase subunit M2: PHACADRAFT_249825, PHACADRAFT_249824.
  Trypanothione => Trypanothione disulfide. 2'-Deoxyribonucleoside diphosphate + Trypanothione disulfide + H2O <=> Ribonucleoside diphosphate + Trypanothione (R08364, EC 1.17.4.1). Catalysed by ribonucleoside-diphosphate reductase subunit M1: PHACADRAFT_261748; ribonucleoside-diphosphate reductase subunit M2: PHACADRAFT_249825, PHACADRAFT_249824.
  NADP+ => NADPH. Isocitrate + NADP+ <=> 2-Oxoglutarate + CO2 + NADPH + H+ (R00267, EC 1.1.1.42). Catalysed by isocitrate dehydrogenase: PHACADRAFT_254949.
  NADP+ => NADPH. 6-Phospho-D-gluconate + NADP+ <=> D-Ribulose 5-phosphate + CO2 + NADPH + H+ (R01528, EC 1.1.1.44). Catalysed by 6-phosphogluconate dehydrogenase: PHACADRAFT_213838, PHACADRAFT_247125.
  NADP+ => NADPH. beta-D-Glucose 6-phosphate + NADP+ <=> D-Glucono-1,5-lactone 6-phosphate + NADPH + H+ (R02736, EC 1.1.1.363, 1.1.1.49). Catalysed by glucose-6-phosphate 1-dehydrogenase: PHACADRAFT_249261.
  L-Ornithine => Putrescine. L-Ornithine <=> Putrescine + CO2 (R00670, EC 4.1.1.17). Catalysed by ornithine decarboxylase: PHACADRAFT_251754.
  Putrescine => Spermidine. S-Adenosylmethioninamine + Putrescine <=> 5'-Methylthioadenosine + Spermidine (R01920, EC 2.5.1.16). Catalysed by spermidine synthase / saccharopine dehydrogenase (NADP+, L-glutamate-forming): PHACADRAFT_187523, PHACADRAFT_262714.
  Cadaverine => Aminopropylcadaverine. S-Adenosylmethioninamine + Cadaverine <=> 5'-Methylthioadenosine + Aminopropylcadaverine (R08359, EC 2.5.1.16). Catalysed by spermidine synthase / saccharopine dehydrogenase (NADP+, L-glutamate-forming): PHACADRAFT_187523, PHACADRAFT_262714.
